Carbapenem biosynthesis - Rubellicoccus peritrichatus
KEGG pathway puo00332
Organism: Rubellicoccus peritrichatus (Prokaryotes > Bacteria > Verrucomicrobiota > Rubellicoccus)
The steps and any description are KEGG's general ones. This genome's genes are matched to them by orthology.
Class: Metabolism > Biosynthesis of other secondary metabolites

[Reactions]
  L-Glutamate => L-Glutamyl 5-phosphate. ATP + L-Glutamate <=> ADP + L-Glutamyl 5-phosphate (R00239, EC 2.7.2.11). Catalysed by glutamate 5-kinase: proB (RZN69_15330).
  L-Glutamyl 5-phosphate => L-Glutamate 5-semialdehyde. L-Glutamate 5-semialdehyde + Orthophosphate + NADP+ <=> L-Glutamyl 5-phosphate + NADPH + H+ (R03313, EC 1.2.1.41). Catalysed by glutamate-5-semialdehyde dehydrogenase: RZN69_12920.
